Organism: Hyphopichia burtonii NRRL Y-1933. Proteins placed by automatic annotation (unreviewed entries).

Sub-pathway: N-acetyl-alpha-D-glucosamine 1-phosphate from alpha-D-glucosamine 6-phosphate (route I)
Step 1 of 2: glucosamine-phosphate N-acetyltransferase (EC 2.3.1.4). Genes: HYPBUDRAFT_154320 (A0A1E4RBV9)
  D-glucosamine 6-phosphate + acetyl-CoA = N-acetyl-D-glucosamine 6-phosphate + CoA + H(+) [RHEA:10292]
Step 2 of 2: phosphoacetylglucosamine mutase (EC 5.4.2.3). Genes: HYPBUDRAFT_174969 (A0A1E4RRM6)
  N-acetyl-alpha-D-glucosamine 1-phosphate = N-acetyl-D-glucosamine 6-phosphate [RHEA:23804]

Sub-pathway: alpha-D-glucosamine 6-phosphate from D-fructose 6-phosphate
Step 1 of 1: glutamine--fructose-6-phosphate transaminase (isomerizing) (EC 2.6.1.16). Genes: HYPBUDRAFT_119046 (A0A1E4RTE5)
  D-fructose 6-phosphate + L-glutamine = D-glucosamine 6-phosphate + L-glutamate [RHEA:13237]

Pathway: UDP-N-acetyl-alpha-D-glucosamine biosynthesis (nucleotide-sugar biosynthesis) in Hyphopichia burtonii NRRL Y-1933.
